MapMan bin: Protein biosynthesis > aminoacyl-tRNA synthetase activities
Species: Aquilegia oxysepala
Database: MapMan bin assignment (PLAZA 5.0)
Identifier: 17.2
Parent bin: Protein biosynthesis
Child terms with annotated genes: Protein biosynthesis > aminoacyl-tRNA synthetase activities > alanine-tRNA ligase (2); Protein biosynthesis > aminoacyl-tRNA synthetase activities > histidine-tRNA ligase (2); Protein biosynthesis > aminoacyl-tRNA synthetase activities > isoleucine-tRNA ligase (2); Protein biosynthesis > aminoacyl-tRNA synthetase activities > leucine-tRNA ligase (6); Protein biosynthesis > aminoacyl-tRNA synthetase activities > lysine-tRNA ligase (2); Protein biosynthesis > aminoacyl-tRNA synthetase activities > methionine-tRNA ligase (4); Protein biosynthesis > aminoacyl-tRNA synthetase activities > phenylalanine-tRNA ligase (2); Protein biosynthesis > aminoacyl-tRNA synthetase activities > phenylalanine-tRNA ligase heterodimer (3); Protein biosynthesis > aminoacyl-tRNA synthetase activities > proline-tRNA ligase (2); Protein biosynthesis > aminoacyl-tRNA synthetase activities > serine-tRNA ligase (3); Protein biosynthesis > aminoacyl-tRNA synthetase activities > threonine-tRNA ligase (3); Protein biosynthesis > aminoacyl-tRNA synthetase activities > arginine-tRNA ligase (4); Protein biosynthesis > aminoacyl-tRNA synthetase activities > tryptophan-tRNA ligase (3); Protein biosynthesis > aminoacyl-tRNA synthetase activities > tyrosine-tRNA ligase (4); Protein biosynthesis > aminoacyl-tRNA synthetase activities > valine-tRNA ligase (4); Protein biosynthesis > aminoacyl-tRNA synthetase activities > asparagine-tRNA ligase (3); Protein biosynthesis > aminoacyl-tRNA synthetase activities > aspartate-tRNA ligase (4); Protein biosynthesis > aminoacyl-tRNA synthetase activities > cysteine-tRNA ligase (5); Protein biosynthesis > aminoacyl-tRNA synthetase activities > glutamine-tRNA ligase (1); Protein biosynthesis > aminoacyl-tRNA synthetase activities > glutamate-tRNA ligase (10); Protein biosynthesis > aminoacyl-tRNA synthetase activities > glutamyl-tRNA-dependent amidotransferase complex (3); Protein biosynthesis > aminoacyl-tRNA synthetase activities > glycine-tRNA ligase (2)

Protein biosynthesis > aminoacyl-tRNA synthetase activities > alanine-tRNA ligase (2):
Aqoxy6G01808 Aqoxy7G03361

Protein biosynthesis > aminoacyl-tRNA synthetase activities > histidine-tRNA ligase (2):
Aqoxy2G01759, Aqoxy1G03903

Protein biosynthesis > aminoacyl-tRNA synthetase activities > isoleucine-tRNA ligase (2):
Aqoxy2G02980_Aqoxy2G02981 Aqoxy7G01270

Protein biosynthesis > aminoacyl-tRNA synthetase activities > leucine-tRNA ligase (6):
Aqoxy1G02667, Aqoxy2G02985, Aqoxy144s008, Aqoxy1G03037, Aqoxy2G02317, Aqoxy2G02318

Protein biosynthesis > aminoacyl-tRNA synthetase activities > lysine-tRNA ligase (2):
Aqoxy5G00018, Aqoxy6G00349

Protein biosynthesis > aminoacyl-tRNA synthetase activities > methionine-tRNA ligase (4):
Aqoxy5G03290, Aqoxy5G01118, Aqoxy4G02977, Aqoxy2G00714

Protein biosynthesis > aminoacyl-tRNA synthetase activities > phenylalanine-tRNA ligase (2):
Aqoxy2G02279, Aqoxy7G00307

Protein biosynthesis > aminoacyl-tRNA synthetase activities > phenylalanine-tRNA ligase heterodimer (3):
Aqoxy6G02137, Aqoxy1G02793, Aqoxy7G01384

Protein biosynthesis > aminoacyl-tRNA synthetase activities > proline-tRNA ligase (2):
Aqoxy6G01698, Aqoxy7G00253

Protein biosynthesis > aminoacyl-tRNA synthetase activities > serine-tRNA ligase (3):
Aqoxy3G02611, Aqoxy3G00799, Aqoxy3G00711

Protein biosynthesis > aminoacyl-tRNA synthetase activities > threonine-tRNA ligase (3):
Aqoxy4G00290, Aqoxy4G01961, Aqoxy4G02192

Protein biosynthesis > aminoacyl-tRNA synthetase activities > arginine-tRNA ligase (4):
Aqoxy5G02239, Aqoxy2G01698, Aqoxy2G03718, Aqoxy2G02463

Protein biosynthesis > aminoacyl-tRNA synthetase activities > tryptophan-tRNA ligase (3):
Aqoxy7G01418, Aqoxy7G02117, Aqoxy7G03650

Protein biosynthesis > aminoacyl-tRNA synthetase activities > tyrosine-tRNA ligase (4):
Aqoxy109s002, Aqoxy5G03847, Aqoxy1G00862, Aqoxy3G01911

Protein biosynthesis > aminoacyl-tRNA synthetase activities > valine-tRNA ligase (4):
Aqoxy2G00612, Aqoxy2G00888, Aqoxy2G03097, Aqoxy7G00465

Protein biosynthesis > aminoacyl-tRNA synthetase activities > asparagine-tRNA ligase (3):
Aqoxy206s002, Aqoxy5G01840, Aqoxy5G03483

Protein biosynthesis > aminoacyl-tRNA synthetase activities > aspartate-tRNA ligase (4):
Aqoxy4G02333, Aqoxy2G01432, Aqoxy7G02734, Aqoxy7G02657

Protein biosynthesis > aminoacyl-tRNA synthetase activities > cysteine-tRNA ligase (5):
Aqoxy6G00576, Aqoxy6G01976, Aqoxy6G01991, Aqoxy6G01999, Aqoxy7G03669

Protein biosynthesis > aminoacyl-tRNA synthetase activities > glutamine-tRNA ligase (1):
Aqoxy3G00265

Protein biosynthesis > aminoacyl-tRNA synthetase activities > glutamate-tRNA ligase (10):
Aqoxy144s004 Aqoxy1G00889 Aqoxy2G01063 Aqoxy2G01067 Aqoxy2G01868 Aqoxy5G02844 Aqoxy6G00172 Aqoxy6G00226 Aqoxy6G02749 Aqoxy6G02995

Protein biosynthesis > aminoacyl-tRNA synthetase activities > glutamyl-tRNA-dependent amidotransferase complex (3):
Aqoxy3G00674, Aqoxy5G00132, Aqoxy6G00985

Protein biosynthesis > aminoacyl-tRNA synthetase activities > glycine-tRNA ligase (2):
Aqoxy1G00627 Aqoxy5G04133
